Pathway: Peroxisome - Corynebacterium macginleyi
KEGG pathway cmf04146
Organism: Corynebacterium macginleyi (Prokaryotes > Bacteria > Actinomycetota > Corynebacterium)
Genes are placed on KEGG's reference pathway by orthology. The organism may not use every step.
Class: Cellular Processes > Transport and catabolism

Genes
GWO64_001430: AMP-binding protein [K01897; EC 6.2.1.3]
GWO64_001435: long-chain fatty acid--CoA ligase [K01897; EC 6.2.1.3]
GWO64_001445: long-chain fatty acid--CoA ligase [K01897; EC 6.2.1.3]
GWO64_003510: long-chain fatty acid--CoA ligase [K01897; EC 6.2.1.3]
GWO64_008900: NUDIX domain-containing protein [K03426; EC 3.6.1.22]
GWO64_009875: NADP-dependent isocitrate dehydrogenase [K00031; EC 1.1.1.42]
GWO64_001045: catalase [K03781; EC 1.11.1.6]
GWO64_005530: superoxide dismutase [K04564; EC 1.15.1.1]
GWO64_011455: superoxide dismutase [K04564; EC 1.15.1.1]
